Glycolysis in Candidatus Arcticimaribacter forsetii

Genome GCF_910589745.1 (Bacteroidota); 10 of 18 orthologous groups present.

- Pgi, Glucose-6-phosphate isomerase (COG0166; EC 5.3.1.9): NG655_RS01205 (WP_252157525.1, 545 aa)
  alpha-D-glucose 6-phosphate = beta-D-fructose 6-phosphate
- PfkA, 6-phosphofructokinase, ATP- or PPi-dependent (COG0205; EC 2.7.1.11;EC 2.7.1.90): NG655_RS04890 (WP_252158221.1, 328 aa)
  beta-D-fructose 6-phosphate + ATP = beta-D-fructose 1,6-bisphosphate + ADP + H(+); beta-D-fructose 6-phosphate + diphosphate = beta-D-fructose 1,6-bisphosphate + phosphate + H(+)
- RbsK, 6-phosphofructokinase, ribokinase family (COG0524; EC 2.7.1.11): NG655_RS02320 (WP_252157742.1, 346 aa), NG655_RS03940 (WP_252158046.1, 346 aa), NG655_RS08480 (WP_252158882.1, 293 aa), NG655_RS09105 (WP_252159001.1, 313 aa)
  beta-D-fructose 6-phosphate + ATP = beta-D-fructose 1,6-bisphosphate + ADP + H(+)
- Fba, Fructose bisphosphate aldolase, class II (COG0191; EC 4.1.2.13): NG655_RS03240 (WP_252157912.1, 356 aa)
  beta-D-fructose 1,6-bisphosphate = D-glyceraldehyde 3-phosphate + dihydroxyacetone phosphate
- TpiA, Triosephosphate isomerase (COG0149; EC 5.3.1.1): NG655_RS04155 (WP_252158086.1, 249 aa)
  D-glyceraldehyde 3-phosphate = dihydroxyacetone phosphate
- GapA, Glyceraldehyde-3-phosphate dehydrogenase (COG0057; EC 1.2.1.12): NG655_RS04895 (WP_252159086.1, 333 aa)
  D-glyceraldehyde 3-phosphate + phosphate + NAD(+) = (2R)-3-phospho-glyceroyl phosphate + NADH + H(+)
- Pgk, 3-phosphoglycerate kinase (COG0126; EC 2.7.2.3): NG655_RS00835 (WP_252157455.1, 395 aa)
  (2R)-3-phosphoglycerate + ATP = (2R)-3-phospho-glyceroyl phosphate + ADP
- GpmI, Phosphoglycerate mutase, BPG-independent (COG0696; EC 5.4.2.12): NG655_RS07810 (WP_252158763.1, 506 aa)
  (2R)-2-phosphoglycerate = (2R)-3-phosphoglycerate
- Eno, Enolase (COG0148; EC 4.2.1.11): NG655_RS03475 (WP_252157959.1, 428 aa)
  (2R)-2-phosphoglycerate = phosphoenolpyruvate + H2O
- PykF, Pyruvate kinase (COG0469; EC 2.7.1.40): NG655_RS09140 (WP_252159008.1, 475 aa)
  pyruvate + ATP = phosphoenolpyruvate + ADP + H(+)
Not found in this genome: Glk (COG0837), Hxk (COG5026), OxdD (COG2140), Pfk2 (COG4809), Fba1 (COG3588), FbaB (COG1830), GpmA (COG0588), ApgM (COG3635)
